A KEGG organism pathway
Organism: Scrofimicrobium appendicitidis (Prokaryotes > Bacteria > Actinomycetota > Scrofimicrobium)
The steps and any description are KEGG's general ones. This genome's genes are matched to them by orthology.
Only part of this genome's gene assignments is listed here.

Reactions:
* L-Leucine <=> 4-Methyl-2-oxopentanoate. L-Leucine + 2-Oxoglutarate <=> 4-Methyl-2-oxopentanoate + L-Glutamate (R01090, EC 2.6.1.42). Catalysed by branched-chain amino acid aminotransferase: SAC06_07690.
* Enzyme N6-(dihydrolipoyl)lysine => Enzyme N6-(lipoyl)lysine. Enzyme N6-(dihydrolipoyl)lysine + NAD+ <=> Enzyme N6-(lipoyl)lysine + NADH + H+ (R07618, EC 1.8.1.4). Catalysed by dihydrolipoyl dehydrogenase: lpdA (SAC06_02800), lpdA (SAC06_06515).
* L-Valine <=> 3-Methyl-2-oxobutanoic acid. L-Valine + 2-Oxoglutarate <=> 3-Methyl-2-oxobutanoic acid + L-Glutamate (R01214, EC 2.6.1.42). Catalysed by branched-chain amino acid aminotransferase: SAC06_07690.
* L-Isoleucine <=> (S)-3-Methyl-2-oxopentanoic acid. L-Isoleucine + 2-Oxoglutarate <=> (S)-3-Methyl-2-oxopentanoic acid + L-Glutamate (R02199, EC 2.6.1.42). Catalysed by branched-chain amino acid aminotransferase: SAC06_07690.
* L-3-Aminoisobutanoate <=> (S)-Methylmalonate semialdehyde. L-3-Aminoisobutanoate + 2-Oxoglutarate <=> (S)-Methylmalonate semialdehyde + L-Glutamate (R04188, EC 2.6.1.22). Catalysed by 4-aminobutyrate aminotransferase / (S)-3-amino-2-methylpropionate transaminase / 5-aminovalerate transaminase: gabT (SAC06_09225).

Name of this pathway: Valine, leucine and isoleucine degradation - Scrofimicrobium appendicitidis
KEGG pathway sapp00280
Class: Metabolism > Amino acid metabolism
